One subsystem of EMBL GEMs Caldimonas manganoxidans ATCC BAA 369, a genome-scale metabolic model of Caldimonas manganoxidans ATCC BAA 369: 3 reactions and 1 gene.
The model file names no subsystems; reactions are grouped by the subsystem or pathway that their identifiers have in BiGG, VMH, KEGG or MetaCyc, so a group may be only a fragment of its pathway.

- ATP + Deoxycytidine => ADP + DCMP + H+ in the cytosol. Deoxycytidine kinase (EC 2.7.1.145, 2.7.1.213, 2.7.1.74), no gene assigned.
- ATP + Deoxyinosine => ADP + DIMP in the cytosol. Deoxyinosine kinase, no gene assigned.
- 2 H2O + O2 + Urate => Allantoin + CO2 + Hydrogen peroxide in the cytosol. Uricase (EC 1.7.3.3), encoded by WP_019559689.1.

Subsystem: Nucleotides and nucleic acids